3',5'-cyclic AMP degradation in Atractosteus spatula

Class: Purine metabolism. Proteins placed by automatic annotation (unreviewed entries).

Sub-pathway: AMP from 3',5'-cyclic AMP
Step 1 of 1: 3',5'-cyclic-AMP phosphodiesterase (EC 3.1.4.53). Genes: Pde4d_1 (GTO95_0009429, A0A8J7NN74), Pde4b_0 (GTO95_0007209, A0A8J7NPG7), Pde4d_0 (GTO95_0003000, A0A8J7NQM3), Pde4b_1 (GTO95_0004054, A0A8J7NYM2)
  3',5'-cyclic AMP + H2O = AMP + H(+) [RHEA:25277]

Not placed at a step:
Other members. Genes: Pde8a (GTO95_0001606, A0A8J7NHE6), Pde8b (GTO95_0013743, A0A8J7P2K8)
